Elizabethkingia anophelis 090-MNO-R
===================================

Carbohydrate-active enzymes of this genome, by CAZy family (locus or protein name [GenBank protein]).
Taxonomy ID: 1117645
Lineage: cellular organisms; Bacteria; Pseudomonadati; FCB group; Bacteroidota/Chlorobiota group; Bacteroidota; Flavobacteriia; Flavobacteriales; Weeksellaceae; Elizabethkingia
Glycoside Hydrolases (GH) in 64 proteins; GlycosylTransferases (GT) in 40 proteins; Polysaccharide Lyases (PL) in 3 proteins; Carbohydrate Esterases (CE) in 3 proteins; Carbohydrate-Binding Modules (CBM) in 11 proteins

GH1 (1): KUF65_02710 [UKZ01282.1]
GH2 (4): KUF65_07205 [UKZ02468.1]; KUF65_02095 [UKZ01167.1]; KUF65_14300 [UKZ02525.1]; KUF65_06555 [UKZ01994.1]
GH3 (5): KUF65_13885 [UKZ00042.1]; KUF65_06210 [UKZ01929.1]; KUF65_02835 [UKZ01305.1]; KUF65_07735 [UKZ02209.1]; KUF65_05515 (BglX) [UKZ01806.1]
GH5+CBM6 (1): KUF65_01160 [UKZ00996.1]
GH13 (2): KUF65_14420 [UKZ00143.1]; KUF65_06630 [UKZ02008.1]
GH18 (5): KUF65_12315 [UKY99751.1]; KUF65_04570 [UKZ01632.1]; KUF65_15130 [UKZ00281.1]; KUF65_06570 [UKZ01997.1]; KUF65_12320 [UKY99752.1]
GH18+CE4+GT2 (1): KUF65_00950 [UKZ00958.1]
GH19 (1): KUF65_12055 [UKY99702.1]
GH20 (3): KUF65_14255 [UKZ00112.1]; KUF65_10185 [UKY99353.1]; KUF65_15975 [UKZ00439.1]
GH20+CBM32 (1): KUF65_01325 [UKZ01024.1]
GH23 (1): KUF65_15455 [UKZ02532.1]
GH25 (1): KUF65_11700 [UKY99635.1]
GH27 (1): KUF65_15165 [UKZ00288.1]
GH29 (6): KUF65_14310 [UKZ00122.1]; KUF65_05705 [UKZ01839.1]; KUF65_17590 [UKZ00738.1]; KUF65_02840 [UKZ01306.1]; KUF65_08925 [UKY99119.1]; KUF65_02090 [UKZ01166.1]
GH29+CBM32 (1): KUF65_02955 [UKZ01327.1]
GH30 (1): KUF65_07740 [UKZ02210.1]
GH31+CBM32 (1): KUF65_16860 [UKZ00606.1]
GH35 (1): KUF65_07025 [UKZ02074.1]
GH36 (1): KUF65_15205 [UKZ02530.1]
GH37 (1): KUF65_01675 [UKZ01086.1]
GH43+CBM32 (1): KUF65_17135 [UKZ00656.1]
GH63 (1): KUF65_16730 [UKZ00581.1]
GH65 (1): KUF65_01730 [UKZ01097.1]
GH73 (1): KUF65_02045 [UKZ01158.1]
GH73+CBM50+CBM50 (1): KUF65_11960 [UKY99686.1]
GH88 (1): KUF65_15225 [UKZ00299.1]
GH89 (1): KUF65_06145 [UKZ01916.1]
GH92 (3): KUF65_06160 [UKZ01919.1]; KUF65_10930 [UKY99488.1]; KUF65_16555 [UKZ00549.1]
GH95 (2): KUF65_06520 [UKZ01987.1]; KUF65_12465 [UKY99781.1]
GH97 (2): KUF65_16735 [UKZ00582.1]; KUF65_07575 [UKZ02178.1]
GH109 (1): KUF65_01900 [UKZ01130.1]
GH123 (1): KUF65_14240 [UKZ00110.1]
GH125 (1): KUF65_16600 [UKZ00558.1]
GH130 (2): KUF65_00080 [UKZ00792.1]; KUF65_00510 [UKZ00877.1]
GH144 (1): KUF65_05520 [UKZ01807.1]
GH154 (1): KUF65_14520 [UKZ00163.1]
GH171 (1): KUF65_13455 [UKY99964.1]
GHnc (1): KUF65_06900 [UKZ02050.1]
GT1 (1): KUF65_10625 [UKY99436.1]
GT2 (14): KUF65_05395 [UKZ01785.1]; KUF65_10245 [UKZ02492.1]; KUF65_16660 [UKZ00569.1]; KUF65_10230 [UKY99362.1]; KUF65_15195 [UKZ00294.1]; KUF65_10205 [UKY99357.1]; KUF65_05390 [UKZ01784.1]; KUF65_03510 [UKZ01433.1]; KUF65_05380 [UKZ01782.1]; KUF65_02140 [UKZ01176.1]; KUF65_09775 [UKY99278.1]; KUF65_02585 [UKZ01260.1]; KUF65_17360 [UKZ00695.1]; KUF65_05410 [UKZ01788.1]
GT4 (8): KUF65_05250 [UKZ01758.1]; KUF65_05365 [UKZ01779.1]; KUF65_05370 [UKZ01780.1]; KUF65_06215 (BshA) [UKZ01930.1]; KUF65_10235 [UKY99363.1]; KUF65_05360 [UKZ02453.1]; KUF65_17370 [UKZ00697.1]; KUF65_01975 [UKZ01144.1]
GT5 (2): KUF65_05100 (fragment) [UKZ01731.1]; KUF65_16615 [UKZ00560.1]
GT8 (1): KUF65_05400 [UKZ01786.1]
GT19 (1): KUF65_10485 (LpxB) [UKY99409.1]
GT28 (1): KUF65_09330 (MurG) [UKY99196.1]
GT30 (1): KUF65_10350 [UKZ02493.1]
GT32 (2): KUF65_03725 [UKZ01473.1]; KUF65_11750 [UKY99645.1]
GT35 (1): KUF65_14220 (GlgP) [UKZ00106.1]
GT51 (2): KUF65_02395 (MtgA) [UKZ01225.1]; KUF65_08360 [UKZ02328.1]
GT119 (2): KUF65_08725 (RodA) [UKZ02392.1]; KUF65_09325 [UKY99195.1]
GT129 (1): KUF65_05375 [UKZ01781.1]
GTnc (2): KUF65_05415 [UKZ01789.1]; KUF65_04810 [UKZ01680.1]
PL8 (2): KUF65_04660 [UKZ01650.1]; KUF65_04665 [UKZ01651.1]
PL35 (1): KUF65_04640 [UKZ01646.1]
CE11 (1): KUF65_03150 [UKZ01365.1]
CE14 (1): KUF65_10395 (Bshb1) [UKY99393.1]
CBM13 (1): KUF65_16270 [UKZ00495.1]
CBM20+CBM20+GH77 (1): KUF65_10615 [UKY99434.1]
CBM32 (1): KUF65_15890 [UKZ00423.1]
CBM48+GH13 (1): KUF65_16610 (GlgB) [UKZ02543.1]
CBM50+CBM50+CBM50+CBM50 (1): KUF65_07465 [UKZ02158.1]